Molybdopterin biosynthesis in Malaciobacter pacificus

Class: Cofactor biosynthesis. Proteins placed by automatic annotation (unreviewed entries).

Member: molybdopterin synthase (EC 2.8.1.12). Genes: moaE (APAC_2157, A0A5C2H8T5)
  2 [molybdopterin-synthase sulfur-carrier protein]-C-terminal-Gly-aminoethanethioate + cyclic pyranopterin phosphate + H2O = molybdopterin + 2 [molybdopterin-synthase sulfur-carrier protein]-C-terminal Gly-Gly + 2 H(+) [RHEA:26333]
Member: molybdopterin adenylyltransferase (EC 2.7.7.75). Genes: mogA (APAC_1139, A0A5C2HD60)
  molybdopterin + ATP + H(+) = adenylyl-molybdopterin + diphosphate [RHEA:31331]
Member: molybdopterin molybdotransferase (EC 2.10.1.1). Genes: moeA (APAC_0982, A0A5C2H520), moeA1 (APAC_0324, A0A5C2H8E5), moeA2 (APAC_1465, A0A5C2HCL6)
  adenylyl-molybdopterin + molybdate = Mo-molybdopterin + AMP + H(+) [RHEA:35047]
Member: GTP 3',8-cyclase (EC 4.1.99.22). Genes: moaA (APAC_0357, A0A5C2H525)
  GTP + AH2 + S-adenosyl-L-methionine = (8S)-3',8-cyclo-7,8-dihydroguanosine 5'-triphosphate + 5'-deoxyadenosine + L-methionine + A + H(+) [RHEA:49576]
Member: cyclic pyranopterin monophosphate synthase (EC 4.6.1.17). Genes: moaC (APAC_2534, A0A5C2HEG5)
  (8S)-3',8-cyclo-7,8-dihydroguanosine 5'-triphosphate = cyclic pyranopterin phosphate + diphosphate [RHEA:49580]
